Organism: Perna viridis. Proteins placed by automatic annotation (unreviewed entries).

Member: cytochrome-c oxidase (EC 7.1.1.9). Genes: coxI (A4KBQ0), cox1 (I6QHL6)
  4 Fe(II)-[cytochrome c] + O2 + 8 H(+)(in) = 4 Fe(III)-[cytochrome c] + 2 H2O + 4 H(+)(out) [RHEA:11436]

Pathway: oxidative phosphorylation (energy metabolism) in Perna viridis.
